# Vesicle trafficking > post-Golgi trafficking > target membrane fusion > membrane fusion complexes > Qbc-type SNARE components > SNAP25-group component

Organism: Selaginella moellendorffii
Source: MapMan bin assignment (PLAZA 5.0)

Genes assigned to this bin (2):
- SMO134G0025
- SMO367G0537

Identifier: 22.3.5.1.3.1
Parent bin: Vesicle trafficking > post-Golgi trafficking > target membrane fusion > membrane fusion complexes > Qbc-type SNARE components
